Organism: Glycine max
Source: MapMan bin assignment (PLAZA 5.0)

Genes assigned to this bin (5):
- LOC100790007 (peptide chain release factor PrfB3, chloroplastic)
- LOC100775574 (peptide chain release factor PrfB1, chloroplastic)
- LOC100797427 (peptide chain release factor PrfB2, chloroplastic)
- LOC100779313 (peptide chain release factor PrfB3, chloroplastic)
- LOC100784358 (peptide chain release factor PrfB3, chloroplastic)

MapMan bin: Protein biosynthesis > organelle machinery > translation termination > peptide chain release factor (PrfB)
Identifier: 17.7.5.2
Parent bin: Protein biosynthesis > organelle machinery > translation termination
